A KEGG organism pathway
Organism: Vitreoscilla sp. C1 (Prokaryotes > Bacteria > Betaproteobacteria > Vitreoscilla)
Derived from the reference map by orthology, which does not show that the pathway is active here.

## Reactions
  3-Fluorocatechol => 2-Fluoro-cis,cis-muconate. 3-Fluorocatechol + Oxygen <=> 2-Fluoro-cis,cis-muconate (R08114, EC 1.13.11.1). Catalysed by catechol 1,2-dioxygenase: ADP71_18980.
  5-Fluoromuconolactone => 2-Maleylacetate. 5-Fluoromuconolactone + H2O <=> 2-Maleylacetate + Hydrofluoric acid (R08120, EC 3.1.1.45). Catalysed by carboxymethylenebutenolidase: ADP71_24690.
  4-Fluorocatechol => 3-Fluoro-cis,cis-muconate. 4-Fluorocatechol + Oxygen <=> 3-Fluoro-cis,cis-muconate (R08115, EC 1.13.11.1). Catalysed by catechol 1,2-dioxygenase: ADP71_18980.
  3-Fluoro-cis,cis-muconate <=> 4-Fluoromuconolactone (R08116, EC 5.5.1.1). Catalysed by muconate cycloisomerase: ADP71_19000.
  4-Fluoromuconolactone => 2-Maleylacetate. 4-Fluoromuconolactone + H2O <=> 2-Maleylacetate + Hydrofluoric acid (R08121, EC 3.1.1.45). Catalysed by carboxymethylenebutenolidase: ADP71_24690.

The pathway described above: Fluorobenzoate degradation - Vitreoscilla sp. C1
KEGG pathway vit00364
Class: Metabolism > Xenobiotics biodegradation and metabolism
